Fatty acid biosynthesis in Agrobacterium fabrum str. C58

Class: Lipid metabolism. Proteins placed by automatic annotation (unreviewed entries).

Member: enoyl-[acyl-carrier-protein] reductase (NADH) (EC 1.3.1.9). Genes: fabI (Atu0757, A9CJX9), fabI (Atu0149, Q7D237)
  a 2,3-saturated acyl-[ACP] + NAD(+) = a (2E)-enoyl-[ACP] + NADH + H(+) [RHEA:10240]
Member: 3-oxoacyl-[acyl-carrier-protein] reductase (EC 1.1.1.100). Genes: fabG (Atu1095, A9CJH7)
  a (3R)-hydroxyacyl-[ACP] + NADP(+) = a 3-oxoacyl-[ACP] + NADPH + H(+) [RHEA:17397]
Member: beta-ketoacyl-[acyl-carrier-protein] synthase I (EC 2.3.1.41); beta-ketoacyl-[acyl-carrier-protein] synthase II (EC 2.3.1.179). Genes: fabF (Atu4216, Q7CUC3), fabF (Atu1097, Q7CZZ8)
  a fatty acyl-[ACP] + malonyl-[ACP] + H(+) = a 3-oxoacyl-[ACP] + holo-[ACP] + CO2 [RHEA:22836]
  (9Z)-hexadecenoyl-[ACP] + malonyl-[ACP] + H(+) = 3-oxo-(11Z)-octadecenoyl-[ACP] + holo-[ACP] + CO2 [RHEA:55040]
Other members. Genes: accB (Atu4272, A9CGC6), accB (Atu1331, A9CJ82)
